# Protein biosynthesis > ribosome biogenesis > large ribosomal subunit (LSU) > LSU processome > pre-60S ribosomal subunit nuclear assembly > assembly factor (NLE)

Organism: Schrenkiella parvula
Source: MapMan bin assignment (PLAZA 5.0)

Genes assigned to this bin (1):
- Sp6g14980

Identifier: 17.1.2.2.1.12
Parent bin: Protein biosynthesis > ribosome biogenesis > large ribosomal subunit (LSU) > LSU processome > pre-60S ribosomal subunit nuclear assembly
